# Solute transport > primary active transport > V-type ATPase complex > membrane V0 subcomplex > subunit d

Organism: Anthoceros agrestis
Source: MapMan bin assignment (PLAZA 5.0)

Genes assigned to this bin (1):
- AagrBONN_evm.TU.Sc2ySwM_340.257

Identifier: 24.1.1.1.3
Parent bin: Solute transport > primary active transport > V-type ATPase complex > membrane V0 subcomplex
